# Asthma - Desmodus rotundus (common vampire bat)
KEGG pathway dro05310
Organism: Desmodus rotundus (common vampire bat) (Eukaryotes > Animals > Mammals > Chiroptera)
Projected from a reference pathway through KEGG orthologs, so not all of it need apply to this organism.
Class: Human Diseases > Immune disease

[Interactions and regulation (reference wiring, genes placed by orthology)]
- CD40LG activates CD40.

[Genes]
- TNF (112302067): tumor necrosis factor isoform X1 [K03156]
- CD40 (112304112): tumor necrosis factor receptor superfamily member 5 [K03160]
- CD40LG (112307303): CD40 ligand isoform X1 [K03161]
- IL3 (112301616): interleukin-3 [K04736]
- IL5 (112318060): LOW QUALITY PROTEIN: interleukin-5 [K05428]
- IL4 (112318159): interleukin-4 [K05430]
- IL9 (112317978): interleukin 9 [K05432]
- IL13 (112318059): interleukin 13 [K05435]
- IL10 (112315005): interleukin-10 [K05443]
- 112302159: DLA class II histocompatibility antigen, DR-1 beta chain-like [K06752]
- 112302160: SLA class II histocompatibility antigen, DQ haplotype D alpha chain-like [K06752]
- 112302240: HLA class II histocompatibility antigen, DM beta chain isoform X1 [K06752]
- 112302328: HLA class II histocompatibility antigen, DR alpha chain [K06752]
- 112302354: HLA class II histocompatibility antigen, DM alpha chain [K06752]
- FCER1G (112297277): high affinity immunoglobulin epsilon receptor subunit gamma [K07983]
- FCER1A (112314703): high affinity immunoglobulin epsilon receptor subunit alpha [K08089]
- MS4A2 (112317181): high affinity immunoglobulin epsilon receptor subunit beta [K08090]
- EPX (112316386): eosinophil peroxidase [K10788; EC 1.11.1.7]
- 112298831: C-C motif chemokine 11 [K16597]
